ecModel (Yeast-Species-GEMs, ec_Schizosaccharomyces_pombe_GEM): 2-Oxocarboxylic acid metabolism
Organism: Schizosaccharomyces pombe
101 reactions and 34 genes.

1. 2-oxo-4-methyl-3-carboxypentanoate decarboxylation (No1) (r_0030No1)
   (2S)-2-isopropyl-3-oxosuccinate [mitochondrion] + H+ [mitochondrion] + 2.2474e-07 prot_O14370 [cytoplasm] → 4-methyl-2-oxopentanoate [mitochondrion] + CO2 [mitochondrion]
   Genes: BAT1

2. leucine transaminase (reversible) (No1) (r_0700_REVNo1)
   4-methyl-2-oxopentanoate [mitochondrion] + L-glutamate [mitochondrion] + 2.584e-07 prot_O14370 [cytoplasm] → 2-oxoglutarate [mitochondrion] + L-leucine [mitochondrion]
   Genes: BAT1

3. isoleucine transaminase (No1) (r_0664No1)
   2-oxoglutarate [mitochondrion] + L-isoleucine [mitochondrion] + 2.584e-07 prot_O14370 [cytoplasm] → (S)-3-methyl-2-oxopentanoate [mitochondrion] + L-glutamate [mitochondrion]
   Genes: BAT1

4. isoleucine transaminase (reversible) (No1) (r_0664_REVNo1)
   (S)-3-methyl-2-oxopentanoate [mitochondrion] + L-glutamate [mitochondrion] + 2.584e-07 prot_O14370 [cytoplasm] → 2-oxoglutarate [mitochondrion] + L-isoleucine [mitochondrion]
   Genes: BAT1

5. L-alanine transaminase (No1) (r_0674No1)
   2-oxoglutarate [mitochondrion] + L-alanine [mitochondrion] + 4.5612e-05 prot_Q10334 [cytoplasm] → L-glutamate [mitochondrion] + pyruvate [mitochondrion]
   Genes: ALT1

6. acteylornithine transaminase (No1) (r_0118No1)
   2-acetamido-5-oxopentanoate [mitochondrion] + L-glutamate [mitochondrion] + 0.00017921 prot_O74548 [cytoplasm] → 2-oxoglutarate [mitochondrion] + N(2)-acetyl-L-ornithine [mitochondrion]
   Genes: ARG8

7. L-erythro-4-hydroxyglutamate:2-oxoglutarate aminotransferase (No1) (r_0682No1)
   2-oxoglutarate [mitochondrion] + erythro-4-hydroxy-L-glutamic acid [mitochondrion] + 8.6266e-07 prot_O94320 [cytoplasm] → 4-hydroxy-2-oxoglutarate [mitochondrion] + L-glutamate [mitochondrion]
   Genes: AAT1

8. aspartate transaminase (No1) (r_0217No1)
   L-glutamate [mitochondrion] + oxaloacetate [mitochondrion] + 4.8393e-07 prot_O94320 [cytoplasm] → 2-oxoglutarate [mitochondrion] + L-aspartate [mitochondrion]
   Genes: AAT1

9. leucine transaminase (No1) (r_0700No1)
   2-oxoglutarate [mitochondrion] + L-leucine [mitochondrion] + 3.0933e-07 prot_O14370 [cytoplasm] → 4-methyl-2-oxopentanoate [mitochondrion] + L-glutamate [mitochondrion]
   Genes: BAT1

10. N-acteylglutamate synthase (arm) (arm_r_0761)
   acetyl-CoA + L-glutamate → pmet_r_0761  (mitochondrion)
   Genes: ARG2 or ARG7

11. N-acteylglutamate synthase (No1) (r_0761No1)
   pmet_r_0761 [mitochondrion] + 0.0012626 prot_O94330 [cytoplasm] → CoA [mitochondrion] + H+ [mitochondrion] + N-acetyl-L-glutamate [mitochondrion]
   Genes: ARG2

12. acetylglutamate kinase (No1) (r_0115No1)
   ATP [mitochondrion] + N-acetyl-L-glutamate [mitochondrion] + 3.6075e-05 prot_P31318 [cytoplasm] → ADP [mitochondrion] + N-acetyl-L-gamma-glutamyl phosphate [mitochondrion]
   Genes: ARG5,6

13. N-acetyl-g-glutamyl-phosphate reductase (No1) (r_0759No1)
   H+ [mitochondrion] + N-acetyl-L-gamma-glutamyl phosphate [mitochondrion] + NADPH [mitochondrion] + 3.6075e-05 prot_P31318 [cytoplasm] → 2-acetamido-5-oxopentanoate [mitochondrion] + NADP(+) [mitochondrion] + phosphate [mitochondrion]
   Genes: ARG5,6

14. isocitrate dehydrogenase (No1) (r_2131No1)
   isocitrate [mitochondrion] + NADP(+) [mitochondrion] + 4.7646e-06 prot_O14254 [cytoplasm] → 2-oxoglutarate [mitochondrion] + CO2 [mitochondrion] + NADPH [mitochondrion]
   Genes: IDP1

15. valine transaminase, mitochondiral (No1) (r_1088No1)
   2-oxoglutarate [mitochondrion] + L-valine [mitochondrion] + 2.2474e-07 prot_O14370 [cytoplasm] → 3-methyl-2-oxobutanoate [mitochondrion] + L-glutamate [mitochondrion]
   Genes: BAT1

16. 2-isopropylmalate synthase (No1) (r_0025No1)
   3-methyl-2-oxobutanoate [mitochondrion] + acetyl-CoA [mitochondrion] + H2O [mitochondrion] + 2.0143e-05 prot_O59736 [cytoplasm] → 2-isopropylmalate [mitochondrion] + CoA [mitochondrion] + H+ [mitochondrion]
   Genes: LEU4

17. valine transaminase, mitochondiral (reversible) (No1) (r_1088_REVNo1)
   3-methyl-2-oxobutanoate [mitochondrion] + L-glutamate [mitochondrion] + 2.584e-07 prot_O14370 [cytoplasm] → 2-oxoglutarate [mitochondrion] + L-valine [mitochondrion]
   Genes: BAT1

18. homocitrate synthase (arm) (arm_r_1838)
   2-oxoglutarate + acetyl-CoA + H2O → pmet_r_1838  (mitochondrion)
   Genes: LYS21 or LYS20

19. homocitrate synthase (No1) (r_1838No1)
   5.4116e-05 prot_Q9Y823 [cytoplasm] + pmet_r_1838 [mitochondrion] → CoA [mitochondrion] + H+ [mitochondrion] + homocitrate [mitochondrion]
   Genes: LYS21

20. 2-methylcitrate dehydratase (r_0027), EC 4.2.1.36
   homocitrate → but-1-ene-1,2,4-tricarboxylic acid + H2O  (mitochondrion)
   Genes: LYS4

21. 2-methylcitrate dehydratase (reversible) (r_0027_REV), EC 4.2.1.36
   but-1-ene-1,2,4-tricarboxylic acid + H2O → homocitrate  (mitochondrion)
   Genes: LYS4

22. homoacontinate hydratase (arm) (arm_r_0542)
   but-1-ene-1,2,4-tricarboxylic acid + H2O → pmet_r_0542  (mitochondrion)
   Genes: ACO2 or LYS4

23. homoacontinate hydratase (No1) (r_0542No1)
   pmet_r_0542 [mitochondrion] + 0.00037037 prot_Q9P7D4 [cytoplasm] → homoisocitrate [mitochondrion]
   Genes: ACO2

24. homoisocitrate dehydrogenase (No1) (r_0545No1)
   homoisocitrate [mitochondrion] + NAD [mitochondrion] + 1.634e-05 prot_O14104 [cytoplasm] → 2-oxoadipic acid [mitochondrion] + CO2 [mitochondrion] + H+ [mitochondrion] + NADH [mitochondrion]
   Genes: LYS12

25. homoacontinate hydratase (reversible) (arm) (arm_r_0542_REV)
   homoisocitrate → pmet_r_0542_REV  (mitochondrion)
   Genes: ACO2 or LYS4

26. homoacontinate hydratase (reversible) (No1) (r_0542_REVNo1)
   0.00019425 prot_Q9P7D4 [cytoplasm] + pmet_r_0542_REV [mitochondrion] → but-1-ene-1,2,4-tricarboxylic acid [mitochondrion] + H2O [mitochondrion]
   Genes: ACO2

27. homoacontinate hydratase (reversible) (No2) (r_0542_REVNo2)
   0.00019425 prot_O74493 [cytoplasm] + pmet_r_0542_REV [mitochondrion] → but-1-ene-1,2,4-tricarboxylic acid [mitochondrion] + H2O [mitochondrion]
   Genes: LYS4

28. homoacontinate hydratase (No2) (r_0542No2)
   pmet_r_0542 [mitochondrion] + 0.00037037 prot_O74493 [cytoplasm] → homoisocitrate [mitochondrion]
   Genes: LYS4

29. homocitrate synthase (No2) (r_1838No2)
   5.4116e-05 prot_P48570 [cytoplasm] + pmet_r_1838 [mitochondrion] → CoA [mitochondrion] + H+ [mitochondrion] + homocitrate [mitochondrion]
   Genes: LYS20

30. ornithine transacetylase (No1) (r_0818No1)
   L-glutamate [mitochondrion] + N(2)-acetyl-L-ornithine [mitochondrion] + 0.0012626 prot_O94346 [cytoplasm] → N-acetyl-L-glutamate [mitochondrion] + ornithine [mitochondrion]
   Genes: ARG7

31. N-acteylglutamate synthase (reversible) (arm) (arm_r_0761_REV)
   CoA + H+ + N-acetyl-L-glutamate → pmet_r_0761_REV  (mitochondrion)
   Genes: ARG2 or ARG7

32. N-acteylglutamate synthase (reversible) (No1) (r_0761_REVNo1)
   0.00035613 prot_O94330 [cytoplasm] + pmet_r_0761_REV [mitochondrion] → acetyl-CoA [mitochondrion] + L-glutamate [mitochondrion]
   Genes: ARG2

33. citrate synthase (No1) (r_0300No1)
   acetyl-CoA [mitochondrion] + H2O [mitochondrion] + oxaloacetate [mitochondrion] + 2.4802e-05 prot_Q10306 [cytoplasm] → citrate [mitochondrion] + CoA [mitochondrion] + H+ [mitochondrion]
   Genes: CIT1

34. citrate to cis-aconitate(3-) (No1) (r_0302No1)
   citrate [mitochondrion] + 5.2411e-05 prot_P19414 [cytoplasm] → cis-aconitate [mitochondrion] + H2O [mitochondrion]
   Genes: ACO1

35. cis-aconitate(3-) to isocitrate (No1) (r_0280No1)
   cis-aconitate [mitochondrion] + H2O [mitochondrion] + 8.4175e-05 prot_P19414 [cytoplasm] → isocitrate [mitochondrion]
   Genes: ACO1

36. isocitrate dehydrogenase (NAD+) (No1) (r_0658No1)
   isocitrate [mitochondrion] + NAD [mitochondrion] + 9.2593e-06 prot_O13696 [cytoplasm] + 9.2593e-06 prot_Q9USP8 [cytoplasm] → 2-oxoglutarate [mitochondrion] + CO2 [mitochondrion] + NADH [mitochondrion]
   Genes: IDH1 and IDH2

37. cis-aconitate(3-) to isocitrate (reversible) (No1) (r_0280_REVNo1)
   isocitrate [mitochondrion] + 0.00025253 prot_P19414 [cytoplasm] → cis-aconitate [mitochondrion] + H2O [mitochondrion]
   Genes: ACO1

38. citrate to cis-aconitate(3-) (reversible) (No1) (r_0302_REVNo1)
   cis-aconitate [mitochondrion] + H2O [mitochondrion] + 8.4175e-05 prot_P19414 [cytoplasm] → citrate [mitochondrion]
   Genes: ACO1

39. L-alanine transaminase (reversible) (No1) (r_0674_REVNo1)
   L-glutamate [mitochondrion] + pyruvate [mitochondrion] + 3.215e-05 prot_Q10334 [cytoplasm] → 2-oxoglutarate [mitochondrion] + L-alanine [mitochondrion]
   Genes: ALT1

40. N-acteylglutamate synthase (reversible) (No2) (r_0761_REVNo2)
   0.00035613 prot_O94346 [cytoplasm] + pmet_r_0761_REV [mitochondrion] → acetyl-CoA [mitochondrion] + L-glutamate [mitochondrion]
   Genes: ARG7

41. N-acteylglutamate synthase (No2) (r_0761No2)
   pmet_r_0761 [mitochondrion] + 0.0012626 prot_O94346 [cytoplasm] → CoA [mitochondrion] + H+ [mitochondrion] + N-acetyl-L-glutamate [mitochondrion]
   Genes: ARG7

42. 2-aceto-2-hydroxybutanoate synthase (arm) (arm_r_0016)
   2-oxobutanoate + H+ + pyruvate → pmet_r_0016  (mitochondrion)
   Genes: (ILV6 and ILV2) or ILV2

43. 2-aceto-2-hydroxybutanoate synthase (No1) (r_0016No1)
   pmet_r_0016 [mitochondrion] + 1.7253e-05 prot_O60086 [cytoplasm] + 1.7253e-05 prot_P36620 [cytoplasm] → (S)-2-acetyl-2-hydroxybutanoate [mitochondrion] + CO2 [mitochondrion]
   Genes: ILV6 and ILV2

44. ketol-acid reductoisomerase (2-aceto-2-hydroxybutanoate) (No1) (r_0669No1)
   (S)-2-acetyl-2-hydroxybutanoate [mitochondrion] + H+ [mitochondrion] + NADPH [mitochondrion] + 0.00028345 prot_P78827 [cytoplasm] → (2R,3R)-2,3-dihydroxy-3-methylpentanoate [mitochondrion] + NADP(+) [mitochondrion]
   Genes: ILV5

45. dihydroxy-acid dehydratase (2,3-dihydroxy-3-methylpentanoate) (No1) (r_0353No1)
   (2R,3R)-2,3-dihydroxy-3-methylpentanoate [mitochondrion] + 1.1111e-05 prot_Q10318 [cytoplasm] → (S)-3-methyl-2-oxopentanoate [mitochondrion] + H2O [mitochondrion]
   Genes: ILV3

46. 2-aceto-2-hydroxybutanoate synthase (No2) (r_0016No2)
   pmet_r_0016 [mitochondrion] + 1.7253e-05 prot_P36620 [cytoplasm] → (S)-2-acetyl-2-hydroxybutanoate [mitochondrion] + CO2 [mitochondrion]
   Genes: ILV2

47. acetolactate synthase (arm) (arm_r_0097)
   H+ + 2 pyruvate → pmet_r_0097  (mitochondrion)
   Genes: (ILV6 and ILV2) or ILV2

48. acetolactate synthase (No1) (r_0097No1)
   3.4507e-05 prot_O60086 [cytoplasm] + 3.4507e-05 prot_P36620 [cytoplasm] + pmet_r_0097 [mitochondrion] → 2-acetyllactic acid [mitochondrion] + CO2 [mitochondrion]
   Genes: ILV6 and ILV2

49. acetohydroxy acid isomeroreductase (No1) (r_0096No1)
   2-acetyllactic acid [mitochondrion] + H+ [mitochondrion] + NADPH [mitochondrion] + 0.00028345 prot_P78827 [cytoplasm] → (R)-2,3-dihydroxy-3-methylbutanoate [mitochondrion] + NADP(+) [mitochondrion]
   Genes: ILV5

50. dihydroxy-acid dehydratase (2,3-dihydroxy-3-methylbutanoate) (No1) (r_0352No1)
   (R)-2,3-dihydroxy-3-methylbutanoate [mitochondrion] + 1.1111e-05 prot_Q10318 [cytoplasm] → 3-methyl-2-oxobutanoate [mitochondrion] + H2O [mitochondrion]
   Genes: ILV3

51. acetolactate synthase (No2) (r_0097No2)
   3.4507e-05 prot_P36620 [cytoplasm] + pmet_r_0097 [mitochondrion] → 2-acetyllactic acid [mitochondrion] + CO2 [mitochondrion]
   Genes: ILV2

52. homocitrate synthase (arm) (arm_r_0543)
   2-oxoglutarate + acetyl-CoA + H2O → pmet_r_0543  (nucleus)
   Genes: LYS21 or LYS20

53. homocitrate synthase (No1) (r_0543No1)
   pmet_r_0543 [nucleus] + 5.4116e-05 prot_Q9Y823 [cytoplasm] → CoA [nucleus] + H+ [nucleus] + homocitrate [nucleus]
   Genes: LYS21

54. homocitrate synthase (No2) (r_0543No2)
   pmet_r_0543 [nucleus] + 5.4116e-05 prot_P48570 [cytoplasm] → CoA [nucleus] + H+ [nucleus] + homocitrate [nucleus]
   Genes: LYS20

55. isocitrate dehydrogenase (NADP+), peroxisomal (No1) (r_0661No1)
   isocitrate [peroxisome] + NADP(+) [peroxisome] + 4.7646e-06 prot_P53982 [cytoplasm] → 2-oxoglutarate [peroxisome] + CO2 [peroxisome] + NADPH [peroxisome]
   Genes: IDP3

56. aspartate transaminase (No1) (r_0218No1)
   2-oxoglutarate [peroxisome] + L-aspartate [peroxisome] + 8.6266e-07 prot_O42652 [cytoplasm] → L-glutamate [peroxisome] + oxaloacetate [peroxisome]
   Genes: AAT2

57. tyrosine transaminase (No1) (r_1065No1)
   3-(4-hydroxyphenyl)pyruvate [peroxisome] + L-glutamate [peroxisome] + 4.1459e-07 prot_O42652 [cytoplasm] → 2-oxoglutarate [peroxisome] + L-tyrosine [peroxisome]
   Genes: AAT2

58. L-erythro-4-hydroxyglutamate:2-oxoglutarate aminotransferase (No1) (r_0683No1)
   2-oxoglutarate [peroxisome] + erythro-4-hydroxy-L-glutamic acid [peroxisome] + 8.6266e-07 prot_O42652 [cytoplasm] → 4-hydroxy-2-oxoglutarate [peroxisome] + L-glutamate [peroxisome]
   Genes: AAT2

59. aspartate transaminase (reversible) (No1) (r_0218_REVNo1)
   L-glutamate [peroxisome] + oxaloacetate [peroxisome] + 4.8393e-07 prot_O42652 [cytoplasm] → 2-oxoglutarate [peroxisome] + L-aspartate [peroxisome]
   Genes: AAT2

60. citrate synthase, peroxisomal (No1) (r_0301No1)
   acetyl-CoA [peroxisome] + H2O [peroxisome] + oxaloacetate [peroxisome] + 2.4802e-05 prot_P08679 [cytoplasm] → citrate [peroxisome] + CoA [peroxisome] + H+ [peroxisome]
   Genes: CIT2

61. 2-aminoadipate transaminase (arm) (arm_r_0018)
   2-oxoadipic acid + L-glutamate → pmet_r_0018  (cytoplasm)
   Genes: ARO8 or BNA3

62. 2-aminoadipate transaminase (No1) (r_0018No1)
   pmet_r_0018 + 2.3148e-07 prot_O14192 → 2-oxoglutarate + L-2-aminoadipate  (cytoplasm)
   Genes: ARO8

63. aspartate transaminase (arm) (arm_r_0216)
   2-oxoglutarate + L-aspartate → pmet_r_0216  (cytoplasm)
   Genes: AAT2 or AAT1

64. aspartate transaminase (No1) (r_0216No1)
   pmet_r_0216 + 8.6266e-07 prot_O42652 → L-glutamate + oxaloacetate  (cytoplasm)
   Genes: AAT2

65. tyrosine transaminase (No1) (r_1063No1)
   3-(4-hydroxyphenyl)pyruvate + L-glutamate + 2.3148e-07 prot_O14192 → 2-oxoglutarate + L-tyrosine  (cytoplasm)
   Genes: ARO8

66. isoleucine transaminase (No1) (r_0663No1)
   2-oxoglutarate + L-isoleucine + 2.584e-07 prot_P47176 → (S)-3-methyl-2-oxopentanoate + L-glutamate  (cytoplasm)
   Genes: BAT2

67. isoleucine transaminase (reversible) (No1) (r_0663_REVNo1)
   (S)-3-methyl-2-oxopentanoate + L-glutamate + 2.584e-07 prot_P47176 → 2-oxoglutarate + L-isoleucine  (cytoplasm)
   Genes: BAT2

68. L-erythro-4-hydroxyglutamate:2-oxoglutarate aminotransferase (No1) (r_0681No1)
   2-oxoglutarate + erythro-4-hydroxy-L-glutamic acid + 8.6266e-07 prot_O42652 → 4-hydroxy-2-oxoglutarate + L-glutamate  (cytoplasm)
   Genes: AAT2

69. aspartate transaminase (reversible) (arm) (arm_r_0216_REV)
   L-glutamate + oxaloacetate → pmet_r_0216_REV  (cytoplasm)
   Genes: AAT2 or AAT1

70. aspartate transaminase (reversible) (No1) (r_0216_REVNo1)
   4.8393e-07 prot_O42652 + pmet_r_0216_REV → 2-oxoglutarate + L-aspartate  (cytoplasm)
   Genes: AAT2

71. leucine transaminase (No1) (r_0699No1)
   2-oxoglutarate + L-leucine + 3.0933e-07 prot_P47176 → 4-methyl-2-oxopentanoate + L-glutamate  (cytoplasm)
   Genes: BAT2

72. leucine transaminase (reversible) (No1) (r_0699_REVNo1)
   4-methyl-2-oxopentanoate + L-glutamate + 2.584e-07 prot_P47176 → 2-oxoglutarate + L-leucine  (cytoplasm)
   Genes: BAT2

73. phenylalanine transaminase (No1) (r_0851No1)
   2-oxoglutarate + L-phenylalanine + 2.3148e-07 prot_O14192 → keto-phenylpyruvate + L-glutamate  (cytoplasm)
   Genes: ARO8

74. phenylalanine transaminase (reversible) (No1) (r_0851_REVNo1)
   keto-phenylpyruvate + L-glutamate + 2.3148e-07 prot_O14192 → 2-oxoglutarate + L-phenylalanine  (cytoplasm)
   Genes: ARO8

75. tryptophan transaminase (No1) (r_1056No1)
   2-oxoglutarate + L-tryptophan + 7.9365e-07 prot_O14192 → indole-3-pyruvate + L-glutamate  (cytoplasm)
   Genes: ARO8

76. valine transaminase (reversible) (No1) (r_1087_REVNo1)
   3-methyl-2-oxobutanoate + L-glutamate + 2.584e-07 prot_P47176 → 2-oxoglutarate + L-valine  (cytoplasm)
   Genes: BAT2

77. valine transaminase (No1) (r_1087No1)
   2-oxoglutarate + L-valine + 2.2474e-07 prot_P47176 → 3-methyl-2-oxobutanoate + L-glutamate  (cytoplasm)
   Genes: BAT2

78. 2-isopropylmalate synthase (arm) (arm_r_0024)
   3-methyl-2-oxobutanoate + acetyl-CoA + H2O → pmet_r_0024  (cytoplasm)
   Genes: LEU4 or LEU9

79. 2-isopropylmalate synthase (No1) (r_0024No1)
   pmet_r_0024 + 2.0143e-05 prot_O59736 → 2-isopropylmalate + CoA + H+  (cytoplasm)
   Genes: LEU4

80. 2-isopropylmalate hydratase (reversible) (No1) (r_0023_REVNo1)
   2-isopropylmalate + 3.4875e-09 prot_O14289 → 2-isopropylmaleic acid + H2O  (cytoplasm)
   Genes: LEU1

81. 2-isopropylmalate hydratase (No1) (r_0023No1)
   2-isopropylmaleic acid + H2O + 3.4875e-09 prot_O14289 → 2-isopropylmalate  (cytoplasm)
   Genes: LEU1

82. 3-isopropylmalate dehydratase (reversible) (No1) (r_0060_REVNo1)
   2-isopropylmaleic acid + H2O + 3.4875e-09 prot_O14289 → (2R,3S)-3-isopropylmalate  (cytoplasm)
   Genes: LEU1

83. 3-isopropylmalate dehydratase (No1) (r_0060No1)
   (2R,3S)-3-isopropylmalate + 3.4875e-09 prot_O14289 → 2-isopropylmaleic acid + H2O  (cytoplasm)
   Genes: LEU1

84. 3-isopropylmalate dehydrogenase (No1) (r_0061No1)
   (2R,3S)-3-isopropylmalate + NAD + 3.0694e-05 prot_P18869 → (2S)-2-isopropyl-3-oxosuccinate + H+ + NADH  (cytoplasm)
   Genes: LEU2

85. 2-oxo-4-methyl-3-carboxypentanoate decarboxylation (No1) (r_0029No1)
   (2S)-2-isopropyl-3-oxosuccinate + H+ + 2.2474e-07 prot_P47176 → 4-methyl-2-oxopentanoate + CO2  (cytoplasm)
   Genes: BAT2

86. 2-isopropylmalate synthase (No2) (r_0024No2)
   pmet_r_0024 + 2.0143e-05 prot_Q12166 → 2-isopropylmalate + CoA + H+  (cytoplasm)
   Genes: LEU9

87. 2-aminoadipate transaminase (reversible) (arm) (arm_r_0018_REV)
   2-oxoglutarate + L-2-aminoadipate → pmet_r_0018_REV  (cytoplasm)
   Genes: ARO8 or BNA3

88. 2-aminoadipate transaminase (reversible) (No1) (r_0018_REVNo1)
   9.992e-07 prot_O14192 + pmet_r_0018_REV → 2-oxoadipic acid + L-glutamate  (cytoplasm)
   Genes: ARO8

89. 2-aminoadipate transaminase (reversible) (No2) (r_0018_REVNo2)
   4.5612e-05 prot_O14209 + pmet_r_0018_REV → 2-oxoadipic acid + L-glutamate  (cytoplasm)
   Genes: BNA3

90. isocitrate dehydrogenase (NADP) (reversible) (No1) (r_0659_REVNo1)
   2-oxoglutarate + CO2 + NADPH + 3.858e-06 prot_P41939 → isocitrate + NADP(+)  (cytoplasm)
   Genes: IDP2

91. isocitrate dehydrogenase (NADP) (No1) (r_0659No1)
   isocitrate + NADP(+) + 4.7646e-06 prot_P41939 → 2-oxoglutarate + CO2 + NADPH  (cytoplasm)
   Genes: IDP2

92. tyrosine transaminase (reversible) (No1) (r_1063_REVNo1)
   2-oxoglutarate + L-tyrosine + 5.5556e-07 prot_O14192 → 3-(4-hydroxyphenyl)pyruvate + L-glutamate  (cytoplasm)
   Genes: ARO8

93. cis-aconitate(3-) to isocitrate (reversible) (No1) (r_2305_REVNo1)
   isocitrate + 0.00025253 prot_P19414 → cis-aconitate + H2O  (cytoplasm)
   Genes: ACO1

94. cis-aconitate(3-) to isocitrate (No1) (r_2305No1)
   cis-aconitate + H2O + 8.4175e-05 prot_P19414 → isocitrate  (cytoplasm)
   Genes: ACO1

95. citrate to cis-aconitate(3-), cytoplasmic (reversible) (No1) (r_0303_REVNo1)
   cis-aconitate + H2O + 8.4175e-05 prot_P19414 → citrate  (cytoplasm)
   Genes: ACO1

96. citrate to cis-aconitate(3-), cytoplasmic (No1) (r_0303No1)
   citrate + 5.2411e-05 prot_P19414 → cis-aconitate + H2O  (cytoplasm)
   Genes: ACO1

97. aspartate kinase (No1) (r_0215No1)
   ATP + L-aspartate + 1.2237e-06 prot_O60163 → 4-phospho-L-aspartate + ADP  (cytoplasm)
   Genes: HOM3

98. aspartate-semialdehyde dehydrogenase (No1) (r_0219No1)
   4-phospho-L-aspartate + H+ + NADPH + 0.0023148 prot_P78780 → L-aspartate 4-semialdehyde + NADP(+) + phosphate  (cytoplasm)
   Genes: HOM2

99. aspartate transaminase (reversible) (No2) (r_0216_REVNo2)
   4.8393e-07 prot_O94320 + pmet_r_0216_REV → 2-oxoglutarate + L-aspartate  (cytoplasm)
   Genes: AAT1

100. aspartate transaminase (No2) (r_0216No2)
   pmet_r_0216 + 8.6266e-07 prot_O94320 → L-glutamate + oxaloacetate  (cytoplasm)
   Genes: AAT1

101. 2-aminoadipate transaminase (No2) (r_0018No2)
   pmet_r_0018 + 2.3148e-05 prot_O14209 → 2-oxoglutarate + L-2-aminoadipate  (cytoplasm)
   Genes: BNA3